CMP-3-deoxy-D-manno-octulosonate biosynthesis in Gimesia alba

Class: Nucleotide-sugar biosynthesis. Proteins placed by automatic annotation (unreviewed entries).

Sub-pathway: CMP-3-deoxy-D-manno-octulosonate from 3-deoxy-D-manno-octulosonate and CTP
Step 1 of 1: 3-deoxy-manno-octulosonate cytidylyltransferase (EC 2.7.7.38). Genes: kpsU (Pan241w_33800, A0A517RHD9)
  3-deoxy-alpha-D-manno-oct-2-ulosonate + CTP = CMP-3-deoxy-beta-D-manno-octulosonate + diphosphate [RHEA:23448]
